Trans-zeatin biosynthesis

Organism: Theobroma cacao
Source: Plant Reactome R-TCA-1119413; GO: trans-zeatin biosynthetic process (GO:0033466)

Inferred computationally, by protein orthology, from the curated rice pathway; names of forms and residue numbers follow that pathway's proteins.

Parent pathway: Hormone signaling, transport, and metabolism; Regulation of leaf development

Steps (the source gives no order):

(1) isopentenyladenosine-5'-monophosphate+H2O->isopentenyladenine+D-ribose-5-phosphate
Equation: isopentenyladenosine-5'-monophosphate + H2O → isopentenyladenine + R5P
Location: cytosol
Catalysed by: TCM_019463
Where:
  isopentenyladenosine-5'-monophosphate = N(6)-(dimethylallyl)adenosine 5'-monophosphate
  isopentenyladenine = N(6)-dimethylallyladenine
  R5P = D-ribofuranose 5-phosphate(2-)

(2) trans-zeatin riboside monophosphate->trans-zeatin+D-ribose-5-phosphate
Equation: trans-zeatin riboside monophosphate → trans-zeatin + R5P
Location: cytosol
Catalysed by: TCM_019463
Where:
  trans-zeatin riboside monophosphate = 9-ribosyl-trans-zeatin 5'-monophosphate

Participating genes (1): TCM_019463